RAD51D: predicted functional interactions
Reactome functional interaction network. Organism: Homo sapiens.

- RAD51D has a predicted functional interaction (classifier score) with FANCM (0.89), HELQ (0.95), RNF138 (0.91), SWSAP1 (0.91), ZSWIM7 (0.91).